One subsystem of EMBL GEMs Nocardia brevicatena NBRC 12119, a genome-scale metabolic model of Nocardia brevicatena NBRC 12119: 3 reactions and 2 genes.
The model file names no subsystems; reactions are grouped by the subsystem or pathway that their identifiers have in BiGG, VMH, KEGG or MetaCyc, so a group may be only a fragment of its pathway.

1. FMN reductase  NADPH dependent
   FMN + H+ + Nicotinamide adenine dinucleotide phosphate - reduced → Nicotinamide adenine dinucleotide phosphate + Flavin mononucleotide reduced  (cytosol)

2. NADH dehydrogenase  Menaquinone 7  no proton
   H+ + Nicotinamide adenine dinucleotide - reduced + Menaquinone 7 → Nicotinamide adenine dinucleotide + Menaquinol 7  (cytosol)
   Genes: WP_040838110.1 or WP_040841522.1

3. Nitrate reductase
   2 H+ [cytosol] + Nitrate [cytosol] + Menaquinol 7 [cytosol] → H2O [cytosol] + Nitrite [cytosol] + 2 H+ [extracellular space] + Menaquinone 7 [cytosol]

Subsystem: Membrane bioenergetics